Organism: Davidia involucrata
Source: MapMan bin assignment (PLAZA 5.0)

Genes assigned to this bin (3):
- Dinv05542
- Dinv16451
- Dinv33277

MapMan bin: Cellular respiration > oxidative phosphorylation > cytochrome c reductase complex > Rieske iron-sulphur component UCR1
Identifier: 2.4.3.4
Parent bin: Cellular respiration > oxidative phosphorylation > cytochrome c reductase complex
